Gut microbiome atlas model msp_0515: Aminoacyl-tRNA biosynthesis
Organism: unclassified Clostridium (metagenomic species pangenome msp_0515)
18 reactions.
The model file names no subsystems; reactions are grouped by the subsystem or pathway that their identifiers have in BiGG, VMH, KEGG or MetaCyc, so a group may be only a fragment of its pathway.

1. L-Tyrosine:tRNA(Tyr) ligase (AMP-forming), EC 6.1.1.1
   ATP + H+ + L-Tyrosine + tRNA(Tyr) → PPi + AMP + L-Tyrosyl-tRNA(Tyr)  (cytosol)

2. L-Alanine:tRNA(Ala) ligase (AMP-forming), EC 6.1.1.7
   ATP + L-Alanine + H+ + tRNA(Ala) → PPi + AMP + L-Alanyl-tRNA  (cytosol)

3. L-Arginine:tRNA(Arg) ligase (AMP-forming), EC 6.1.1.19
   ATP + L-Arginine + H+ + tRNA(Arg) → PPi + AMP + L-Arginyl-tRNA  (cytosol)

4. L-Asparagine:tRNA(Asn) ligase (AMP-forming), EC 6.1.1.22
   ATP + H+ + L-Asparagine + tRNA(Asn) → PPi + AMP + Asn-tRNA(Asn)  (cytosol)

5. L-Cysteine:tRNA(Cys) ligase (AMP-forming), EC 6.1.1.16
   ATP + H+ + L-Cysteine + tRNA(Cys) → PPi + AMP + L-Cysteinyl-tRNA(Cys)  (cytosol)

6. L-Glutamine:tRNA(Gln) ligase (AMP-forming), EC 6.1.1.18
   ATP + L-Glutamine + H+ + tRNA(Gln) → PPi + AMP + Gln-tRNA(Gln)  (cytosol)

7. Glycine:tRNA(Gly) ligase (AMP-forming), EC 6.1.1.14
   ATP + Glycine + H+ + tRNA(Gly) → PPi + AMP + Glycyl-tRNA(Gly)  (cytosol)

8. L-Histidine:tRNA(His) ligase (AMP-forming), EC 6.1.1.21
   ATP + H+ + L-Histidine + tRNA(His) → PPi + AMP + L-Histidyl-tRNA(His)  (cytosol)

9. L-Isoleucine:tRNA(Ile) ligase (AMP-forming), EC 6.1.1.5
   ATP + H+ + L-Isoleucine + tRNA(Ile) → PPi + AMP + L-Isoleucyl-tRNA(Ile)  (cytosol)

10. L-Leucine:tRNA(Leu) ligase (AMP-forming), EC 6.1.1.4
   ATP + H+ + L-Leucine + tRNA(Leu) → PPi + AMP + L-Leucyl-tRNA  (cytosol)

11. L-Methionine:tRNAMet ligase (AMP-forming), EC 6.1.1.10
   ATP + L-Methionine + H+ + tRNA(Met) → PPi + AMP + L-Methionyl-tRNA  (cytosol)

12. L-Phenylalanine:tRNA(Ala) ligase (AMP-forming), EC 6.1.1.20
   ATP + L-Phenylalanine + H+ + tRNA(Phe) → PPi + AMP + L-Phenylalanyl-tRNA(Phe)  (cytosol)

13. L-Proline:tRNA(Pro) ligase (AMP-forming), EC 6.1.1.15
   ATP + H+ + L-Proline + tRNA(Pro) → PPi + AMP + L-Prolyl-tRNA(Pro)  (cytosol)

14. L-Serine:tRNA(Ser) ligase (AMP-forming), EC 6.1.1.11
   ATP + L-Serine + tRNA(Ser) → PPi + AMP + L-Seryl-tRNA(Ser)  (cytosol)

15. L-Threonine:tRNA(Thr) ligase (AMP-forming), EC 6.1.1.3
   ATP + L-Threonine + tRNA(Thr) → PPi + AMP + L-Threonyl-tRNA(Thr)  (cytosol)

16. L-Tryptophan -tRNA(Trp) ligase (AMP-forming), EC 6.1.1.2
   ATP + L-Tryptophan + H+ + tRNA(Trp) → PPi + AMP + L-Tryptophanyl-tRNA(Trp)  (cytosol)

17. L-Valine:tRNAVal ligase (AMP-forming), EC 6.1.1.9
   ATP + H+ + L-Valine + tRNA(Val) → PPi + AMP + L-Valyl-tRNA(Val)  (cytosol)

18. L-Aspartate:tRNA(Asp) ligase (AMP-forming), EC 6.1.1.12, 6.1.1.23
   ATP + L-Aspartate + H+ + tRNA(Asp) → PPi + AMP + L-Aspartyl-tRNA(Asp)  (cytosol)